One subsystem of EMBL GEMs Flexibacter flexilis DSM 6793, a genome-scale metabolic model of Flexibacter flexilis DSM 6793: 20 reactions and 20 genes.
The model file names no subsystems; reactions are grouped by the subsystem or pathway that their identifiers have in BiGG, VMH, KEGG or MetaCyc, so a group may be only a fragment of its pathway.

reaction | equation | compartment | EC | gene rule | PMID
3-deoxy-D-arabino-heptulosonate 7-phosphate synthetase | D-Erythrose 4-phosphate + H2O + Phosphoenolpyruvate => 2-Dehydro-3-deoxy-D-arabino-heptonate 7-phosphate + Phosphate | cytosol | 2.5.1.54 | WP_091510073.1 | -
3-dehydroquinate synthase | 2-Dehydro-3-deoxy-D-arabino-heptonate 7-phosphate => 3-Dehydroquinate + Phosphate | cytosol | 4.2.3.4 | WP_091515977.1 | -
3-dehydroquinate dehydratase, irreversible | 3-Dehydroquinate => 3-Dehydroshikimate + H2O | cytosol | 4.2.1.10 | WP_091506750.1 | -
Shikimate dehydrogenase | 3-Dehydroshikimate + H+ + NADPH <=> NADP+ + Shikimate | cytosol | 1.1.1.282 | WP_091513310.1 | -
Shikimate kinase | ATP + Shikimate => ADP + H+ + Shikimate 5-phosphate | cytosol | 2.7.1.71 | WP_091516151.1 | -
3-phosphoshikimate 1-carboxyvinyltransferase | Phosphoenolpyruvate + Shikimate 5-phosphate <=> 5-O-(1-Carboxyvinyl)-3-phosphoshikimate + Phosphate | cytosol | 2.5.1.19 | WP_091513123.1 | -
Chorismate synthase | 5-O-(1-Carboxyvinyl)-3-phosphoshikimate => Chorismate + Phosphate | cytosol | 4.2.3.5 | WP_091511289.1 | -
Anthranilate synthase | Chorismate + L-Glutamine => Anthranilate + L-Glutamate + H+ + Pyruvate | cytosol | 4.1.3.27 | WP_091513467.1 or WP_091515839.1 or (WP_091509510.1 and WP_091515839.1) or (WP_091510718.1 and WP_091515839.1) | -
Anthranilate phosphoribosyltransferase | Anthranilate + 5-Phospho-alpha-D-ribose 1-diphosphate => Diphosphate + N-(5-Phospho-D-ribosyl)anthranilate | cytosol | 2.4.2.18 | WP_091513467.1 or WP_091515839.1 | -
Phosphoribosylanthranilate isomerase (irreversible) | N-(5-Phospho-D-ribosyl)anthranilate => 1-(2-Carboxyphenylamino)-1-deoxy-D-ribulose 5-phosphate | cytosol | 5.3.1.24 | WP_091508151.1 | -
Indole-3-glycerol-phosphate synthase | 1-(2-Carboxyphenylamino)-1-deoxy-D-ribulose 5-phosphate + H+ => C'-(3-Indolyl)-glycerol 3-phosphate + CO2 + H2O | cytosol | 4.1.1.48 | WP_091508151.1 or WP_091516674.1 | -
Tryptophan synthase (indoleglycerol phosphate) | C'-(3-Indolyl)-glycerol 3-phosphate + L-Serine => Glyceraldehyde 3-phosphate + H2O + L-Tryptophan | cytosol | 4.2.1.20 | WP_091511912.1 or (WP_091511909.1 and WP_091511912.1) | -
Tryptophan synthase (indoleglycerol phosphate) | C'-(3-Indolyl)-glycerol 3-phosphate => Glyceraldehyde 3-phosphate + Indole | cytosol | 4.2.1.20 | WP_091511912.1 | -
Tryptophan synthase (indole) | Indole + L-Serine => H2O + L-Tryptophan | cytosol | 4.2.1.20 | WP_091511909.1 | -
Phenylalanine transaminase | 2-Oxoglutarate + L-Phenylalanine <=> L-Glutamate + Phenylpyruvate | cytosol | 2.6.1.9 | WP_091506423.1 or WP_091509151.1 or WP_091512320.1 or WP_091514034.1 | -
Tyrosine transaminase | 2-Oxoglutarate + L-Tyrosine <=> 3-(4-Hydroxyphenyl)pyruvate + L-Glutamate | cytosol | 2.6.1.1, 2.6.1.5, 2.6.1.57 | WP_091506423.1 or WP_091509151.1 or WP_091512320.1 | -
Chorismate mutase | Chorismate => Prephenate | cytosol | 5.4.99.5 | WP_091508265.1 or WP_091510073.1 | -
Prephenate dehydratase | H+ + Prephenate => CO2 + H2O + Phenylpyruvate | cytosol | 4.2.1.91 | WP_091508265.1 | -
Indole 3 pyruvate decarboxylase | H+ + Indolepyruvate <=> CO2 + Indole 3 acetaldehyde | cytosol | 4.1.1.74 | - | -
Indolepyruvate ferredoxin oxidoreductase | CoA + Indolepyruvate + Ferredoxin (oxidized form 4:2) <=> CO2 + H+ + Ferredoxin (reduced form 4:2) + S-2-(indol-3-yl)acetyl-CoA | cytosol | - | - | -

Subsystem: Tyrosine, Tryptophan, and Phenylalanine Metabolism